Respiratory chain in Gluconobacter morbifer G707
Subsystem of EMBL GEMs Gluconobacter morbifer G707, a genome-scale metabolic model of Gluconobacter morbifer G707. It holds 3 reactions and 2 genes.
The model file names no subsystems; reactions are grouped by the subsystem or pathway that their identifiers have in BiGG, VMH, KEGG or MetaCyc, so a group may be only a fragment of its pathway.

reaction | equation | compartment | EC | gene rule | PMID
BC10 new | 2 H+ [cytosol] + 2 Ferricytochrome c-553 [cytosol] + Menaquinol 6 [cytosol] -> 4 H+ [extracellular space] + Menaquinone 6 [cytosol] + 2 Ferrocytochrome c-553 [cytosol] | several | - | - | -
LDH D1 | D-Lactate + Menaquinone 6 -> Pyruvate + Menaquinol 6 | cytosol | - | WP_008851409.1 | -
NADPHQR | H+ + NADPH + Menaquinone 6 -> NADP+ + Menaquinol 6 | cytosol | - | WP_040507947.1 | -